Staphylococcus saprophyticus subsp. saprophyticus ATCC 15305 = NCTC 7292
============================================================

Carbohydrate-active enzymes of this genome, by CAZy family (locus or protein name [GenBank protein]).
Taxonomy ID: 342451
Lineage: cellular organisms; Bacteria; Bacillati; Bacillota; Bacilli; Caryophanales; Staphylococcaceae; Staphylococcus; Staphylococcus saprophyticus
Glycoside Hydrolases (GH) in 15 proteins; GlycosylTransferases (GT) in 24 proteins; Carbohydrate Esterases (CE) in 1 proteins; Carbohydrate-Binding Modules (CBM) in 3 proteins

GH1
  SSP0125 [BAE17270.1]
  SSP0380 (fragment) [BAE17525.1]
  SSP0497 (fragment) [BAE17642.1]
GH2
  SSP0097 (fragment) [BAE17242.1]
  SSP0098 (fragment) [BAE17243.1]
  SSP0105 [BAE17250.1]
GH13
  SSP1246 [BAE18391.1]
  SSP2281 [BAE19426.1]
GH25
  SSP2374 [BAE19519.1]
GH32
  SSP0837 [BAE17982.1]
GH73
  SSP0604 [BAE17749.1]
  SSP0988 [BAE18133.1]
  SSP1741 [BAE18886.1]
  SSPP104 [BAE19595.1]
GH170
  SSP0596 [BAE17741.1]
GT1
  SSP0018 [BAE17163.1]
GT2
  IcaA (fragment) [AAP30786.1]
  SSP0064 [BAE17209.1]
  SSP0107 [BAE17252.1]
  SSP0204 [BAE17349.1]
  SSP0357 [BAE17502.1]
  SSP1599 [BAE18744.1]
  SSP2013 [BAE19158.1]
  SSP2079 [BAE19224.1]
  SSP0076 [BAE17221.1]
GT4
  SSP0065 [BAE17210.1]
  SSP0110 [BAE17255.1]
  SSP0538 [BAE17683.1]
  SSP1286 [BAE18431.1]
  SSP0067 [BAE17212.1]
GT8
  SSP0111 [BAE17256.1]
GT26
  SSP2083 [BAE19228.1]
GT28
  SSP1321 [BAE18466.1]
  SSP1768 [BAE18913.1]
GT51
  SSP0919 [BAE18064.1]
  SSP1033 [BAE18178.1]
  SSP1294 [BAE18439.1]
GT119
  SSP0799 [BAE17944.1]
  SSP1676 [BAE18821.1]
CE9
  SSP2016 [BAE19161.1]
CBM50+CBM50
  SSP2058 [BAE19203.1]
CBM50+CBM50+CBM50
  SSP2291 [BAE19436.1]
  SSP2357 [BAE19502.1]